Organism: Bisbaumannia pacifica. Proteins placed by automatic annotation (unreviewed entries).

Member: phosphatidylglycerol--prolipoprotein diacylglyceryl transferase (EC 2.5.1.145). Genes: lgt (HPA02_31480, A0A510XEB5)
  L-cysteinyl-[prolipoprotein] + a 1,2-diacyl-sn-glycero-3-phospho-(1'-sn-glycerol) = an S-1,2-diacyl-sn-glyceryl-L-cysteinyl-[prolipoprotein] + sn-glycerol 1-phosphate + H(+) [RHEA:56712]

Pathway: lipoprotein biosynthesis (diacylglyceryl transfer) (protein modification) in Bisbaumannia pacifica.
